ATP-driven transport in Brenneria goodwinii OBR1
Subsystem of EMBL GEMs Brenneria goodwinii OBR1, a genome-scale metabolic model of Brenneria goodwinii OBR1. It holds 4 reactions and 13 genes.
The model file names no subsystems; reactions are grouped by the subsystem or pathway that their identifiers have in BiGG, VMH, KEGG or MetaCyc, so a group may be only a fragment of its pathway.

1. L-arginine transport via ABC system, EC 3.6.3.21
   ATP [cytosol] + H2O [cytosol] + L-Arginine [extracellular space] -> ADP [cytosol] + L-Arginine [cytosol] + H+ [cytosol] + Phosphate [cytosol]
   Genes: (ACN28R_RS18910 and WP_048637141.1 and ACN28R_RS03140 and hisP) or (WP_048639235.1 and artQ and artM and artJ)

2. L-lysine transport via ABC system, EC 3.6.3.21
   ATP [cytosol] + H2O [cytosol] + L-Lysine [extracellular space] -> ADP [cytosol] + H+ [cytosol] + L-Lysine [cytosol] + Phosphate [cytosol]
   Genes: ACN28R_RS18910 and WP_048637141.1 and ACN28R_RS03140 and hisP

3. Raffinose transport via ABC system (import)
   ATP [cytosol] + H2O [cytosol] + Raffinose [extracellular space] -> ADP [cytosol] + H+ [cytosol] + Phosphate [cytosol] + Raffinose [cytosol]

4. L-threonine transport via ABC system
   ATP [cytosol] + H2O [cytosol] + L-Threonine [extracellular space] -> ADP [cytosol] + H+ [cytosol] + Phosphate [cytosol] + L-Threonine [cytosol]
   Genes: WP_048637454.1 and ACN28R_RS22915 and WP_048637456.1 and WP_048637457.1 and ACN28R_RS22930